MapMan bin: Protein homeostasis > protein quality control > Hsp60 chaperone system > Hsp60-co-chaperone (Hsp20)
Species: Phyllostachys edulis
Database: MapMan bin assignment (PLAZA 5.0)
Identifier: 19.1.7.2
Parent bin: Protein homeostasis > protein quality control > Hsp60 chaperone system

Genes assigned to this bin (6):
PH02Gene02651, PH02Gene14182, PH02Gene35411, PH02Gene30356, PH02Gene09576, PH02Gene03057
